# Protein translocation > chloroplast > outer envelope TOC translocation system > receptor GTPase (Toc90/120/132/159)

Organism: Arabidopsis thaliana
Source: MapMan bin assignment (MapMan store resource 532)

Genes assigned to this bin (4):
- Toc90 (Avirulence induced gene (AIG1) family protein)
- TOC120 (translocon outer complex protein 120)
- TOC132 (multimeric translocon complex in the outer envelope membrane 132)
- TOC159 (translocon at the outer envelope membrane of chloroplasts 159)

Identifier: 23.1.2.2
Parent bin: Protein translocation > chloroplast > outer envelope TOC translocation system
